EMBL GEMs Chelonobacter oris 1662: Pentose phosphate pathway
Organism: Chelonobacter oris 1662
13 reactions and 16 genes.
The model file names no subsystems; reactions are grouped by the subsystem or pathway that their identifiers have in BiGG, VMH, KEGG or MetaCyc, so a group may be only a fragment of its pathway.

1. 2-dehydro-3-deoxy-phosphogluconate aldolase (EDA), EC 4.1.2.55
   2-Dehydro-3-deoxy-D-gluconate 6-phosphate => Glyceraldehyde 3-phosphate + Pyruvate  (cytosol)
   Genes: WP_034615454.1 or WP_034617793.1

2. Transaldolase (TALA), EC 2.2.1.2
   Glyceraldehyde 3-phosphate + Sedoheptulose 7-phosphate <=> D-Erythrose 4-phosphate + D-Fructose 6-phosphate  (cytosol)
   Genes: WP_034614950.1

3. Sedoheptulose 1,7-bisphosphate D-glyceraldehyde-3-phosphate-lyase (FBA3), EC 4.1.2.13
   Sedoheptulose 1,7-bisphosphate <=> Dihydroxyacetone phosphate + D-Erythrose 4-phosphate  (cytosol)
   Genes: WP_034618032.1

4. Transketolase (TKT2), EC 2.2.1.1
   D-Erythrose 4-phosphate + D-Xylulose 5-phosphate <=> D-Fructose 6-phosphate + Glyceraldehyde 3-phosphate  (cytosol)
   Genes: WP_034615606.1 or (WP_034615077.1 and WP_034615079.1) or (WP_034616580.1 and WP_034617142.1)

5. Transketolase (TKT1), EC 2.2.1.1
   Alpha-D-Ribose 5-phosphate + D-Xylulose 5-phosphate <=> Glyceraldehyde 3-phosphate + Sedoheptulose 7-phosphate  (cytosol)
   Genes: WP_034615606.1 or (WP_034615077.1 and WP_034615079.1) or (WP_034616580.1 and WP_034617142.1)

6. Phosphofructokinase (s7p) (PFK_3), EC 2.7.1.11
   ATP + Sedoheptulose 7-phosphate => ADP + H+ + Sedoheptulose 1,7-bisphosphate  (cytosol)
   Genes: WP_034612136.1

7. Beta-D-Glucose-6-phosphate NADP+ 1-oxoreductase (G6PBDH), EC 1.1.1.49
   NADP+ + Beta D glucose 6 phosphate => 6-phospho-D-glucono-1,5-lactone + H+ + NADPH  (cytosol)
   Genes: WP_034614755.1

8. Glucose 6-phosphate dehydrogenase (G6PDH2r), EC 1.1.1.49
   D-Glucose 6-phosphate + NADP+ <=> 6-phospho-D-glucono-1,5-lactone + H+ + NADPH  (cytosol)
   Genes: WP_034614755.1

9. 6-phosphogluconolactonase (PGL), EC 3.1.1.31
   6-phospho-D-glucono-1,5-lactone + H2O => 6-Phospho-D-gluconate + H+  (cytosol)
   Genes: WP_034614752.1

10. Phosphogluconate dehydrogenase (GND), EC 1.1.1.44
   6-Phospho-D-gluconate + NADP+ => CO2 + NADPH + D-Ribulose 5-phosphate  (cytosol)
   Genes: WP_034614750.1

11. Ribulose 5-phosphate 3-epimerase (RPE), EC 5.1.3.1
   D-Ribulose 5-phosphate <=> D-Xylulose 5-phosphate  (cytosol)
   Genes: WP_034611997.1

12. Ribose-5-phosphate isomerase (RPI), EC 5.3.1.6
   Alpha-D-Ribose 5-phosphate <=> D-Ribulose 5-phosphate  (cytosol)
   Genes: WP_034617102.1 or WP_034618182.1

13. G6PDH1, EC 1.1.1.363
   D-Glucose 6-phosphate + NAD+ => 6-phospho-D-glucono-1,5-lactone + H+ + NADH  (cytosol)

Genes: WP_034615454.1, WP_034617793.1, WP_034618032.1, WP_034614755.1, WP_034614750.1, WP_034612136.1, WP_034614752.1, WP_034611997.1, WP_034617102.1, WP_034618182.1, WP_034614950.1, WP_034615606.1, WP_034615077.1, WP_034615079.1, WP_034616580.1, WP_034617142.1